D-alanine biosynthesis in Myxococcus xanthus DK 1622

Class: Amino-acid biosynthesis. Proteins placed by automatic annotation (unreviewed entries).

Sub-pathway: D-alanine from L-alanine
Step 1 of 1: alanine racemase (EC 5.1.1.1). Genes: alr (MXAN_7160, Q1CWF0)
  L-alanine = D-alanine [RHEA:20249]
